Exchange and demand reactions in Yuhushiella deserti CGMCC 4 5579
Subsystem of EMBL GEMs Yuhushiella deserti CGMCC 4 5579, a genome-scale metabolic model of Yuhushiella deserti CGMCC 4 5579. It holds 155 reactions.

Boundary reactions, extracellular space, both ways: D-Glucose; H2O; 2-Dehydro-D-gluconate; H+; 2 Hydroxymethyl phenol; 2-Phosphoglycolate; L-Leucine; 3-Oxoadipate; 4-Hydroxybenzaldehyde; L-Alanine; Chloride; 5-Dehydro-D-gluconate; Dextrin; Starch; L Arabinitol; Acetoacetate; Acetaldehyde; N-Acetyl-D-glucosamine; Choline; N-Acetylneuraminate; Phosphate; R Acetoin; Acetyl-cystine-bimane; Adenosine; Inosine; Ammonium; Adenine; Acetamide; 2-Oxoglutarate; L-Malate; D-Alanyl-D-alanine; L-Asparagine; D-Alanine; L-Glutamine; L-Serine; L-Threonine; L-Arginine; Allantoin; AMP; Cys-Gly; Maltose; Maltotriose; D Arabinose; Fe3+; Arbutin; L-Lysine; Ornithine; Potassium; L-Proline; Cellobiose; Methanol; Alpha Methyl D glucoside; Beta Methylglucoside; Bimane; Benzyl alcohol; Calcium; Cellulose (n=6 repeating units); Cellulose (n=4 repeating units); Magnesium; Mn2+; Co2+; Zinc; Succinate; CMP; CO2; Cu2+; O2; L-Glutamate; Diacetyl; Deoxyadenosine; DAMP; Decanoate (n-C10:0); DCMP; Deoxycytidine; DGMP; Deoxyguanosine; D-Lactate; D-Serine; DTMP; Celluose (n=500 repeating units, beta-1,4 glc); Ethanolamine; Fe2+; Enterochelin; Fumarate; D-Galactose; Reduced glutathione; D-Gluconate; D Gluconate; D-Glucuronate; Beta-1,3/1,4-glucan (Barley, n=1500, Glc beta1->3,4 Glc); Beta-1,3/1,4-glucan (Barley, n=6, Glc beta1->3,4 Glc); Beta-1,3/1,4-glucan (Barley, n=4, Glc beta1->3,4 Glc); Glycerol 3-phosphate; D-Glyceraldehyde; Glycine betaine; Glycolate; Glycogen; Glycerol; GMP; Guanosine; Guanine; Hydrogen sulfide; 3-hydroxycinnamic acid; Protoheme; Hexanesulfonate; 4-Hydroxyphenylacetate; 3-(3-hydroxy-phenyl)propionate; Hydroquinone; Hypoxanthine; Taurine; L-Idonate; L-Isoleucine; IMP; Myo-Inositol; Lactose; L-Lactate; Laminaribiose; Laminarin (n=30 repeat units, beta -1,3 glc); D-Malate; Maltoheptaose; Maltotetraose; Melibiose; Methanesulfonate; Nitrite; UMP; Nitric oxide; Undecaprenyl diphosphate galactose-rhamnose-mannose-abequose-acetyl; Octanoate (n-C8:0); Phenylacetic acid; Phthiocerol dimycocerosate A (Mtb); (R)-Pantothenate; L-Prolinylglycine; Sulfate; Urate; L-Valine; Raffinose; Ribitol; Urea; D-Ribose; Salmochelin-S4; Salicin; D-Sorbitol; Sulfur; D-tartrate; L-tartrate; Thymidine; Trehalose; Uracil; Xanthine; Xanthosine 5'-phosphate.

Boundary reactions, extracellular space, both ways: D-Xylose.

Boundary reactions, cytosol, leaves the system: 4-Hydroxy-benzyl alcohol; 5'-deoxyribose; Lipoate (protein bound); Siroheme.